Pathway: Cationic antimicrobial peptide (CAMP) resistance - Cytobacillus kochii
KEGG pathway bko01503
Organism: Cytobacillus kochii (Prokaryotes > Bacteria > Bacilli > Cytobacillus)
Projected from a reference pathway through KEGG orthologs, so not all of it need apply to this organism.
Class: Human Diseases > Drug resistance: antimicrobial

Genes
cwlD (CKF48_09325): N-acetylmuramoyl-L-alanine amidase CwlD [K01448; EC 3.5.1.28]
CKF48_09675: N-acetylmuramoyl-L-alanine amidase [K01448; EC 3.5.1.28]
CKF48_12985: N-acetylmuramoyl-L-alanine amidase [K01448; EC 3.5.1.28]
CKF48_13430: hypothetical protein [K01448; EC 3.5.1.28]
CKF48_17230: hypothetical protein [K01448; EC 3.5.1.28]
CKF48_18380: L,D-transpeptidase [K19236]
CKF48_04100: peptidase S1 [K04771; EC 3.4.21.107]
